Pathway: Thiamine metabolism - Tetrapisispora phaffii
KEGG pathway tpf00730
Organism: Tetrapisispora phaffii (Eukaryotes > Fungi > Ascomycetes > Saccharomycetes)
Derived from the reference map by orthology, which does not show that the pathway is active here.
Class: Metabolism > Metabolism of cofactors and vitamins

Thiamine biosynthesis, plants, AIR (+ NAD+) => TMP/thiamine/TPP (module M00897, partly present)
1. Glycine + NAD+ => ADP-5-ethyl-4-methylthiazole-2-carboxylate. NAD+ + Glycine + [Protein]-L-cysteine <=> ADP-5-ethyl-4-methylthiazole-2-carboxylate + Nicotinamide + [Protein]-dehydroalanine + 3 H2O (R10685, EC 2.4.2.60). Catalysed by cysteine-dependent adenosine diphosphate thiazole synthase: TPHA0A04790 (TPHA_0A04790).
2. ADP-5-ethyl-4-methylthiazole-2-carboxylate => 2-(2-Carboxy-4-methylthiazol-5-yl)ethyl phosphate. Reaction R10711. No gene is listed for this step.
3. New starting compound: Aminoimidazole ribotide => 4-Amino-2-methyl-5-(phosphooxymethyl)pyrimidine. Reaction R03472. No gene is listed for this step.
4. 4-Amino-2-methyl-5-(phosphooxymethyl)pyrimidine => 4-Amino-5-hydroxymethyl-2-methylpyrimidine diphosphate. ATP + 4-Amino-2-methyl-5-(phosphooxymethyl)pyrimidine <=> ADP + 4-Amino-5-hydroxymethyl-2-methylpyrimidine diphosphate (R04509, EC 2.7.4.7). Catalysed by hydroxymethylpyrimidine/phosphomethylpyrimidine kinase / thiaminase: TPHA0P00590 (TPHA_0P00590).
5. 4-Amino-5-hydroxymethyl-2-methylpyrimidine diphosphate + 2-(2-Carboxy-4-methylthiazol-5-yl)ethyl phosphate => Thiamin monophosphate. 4-Amino-5-hydroxymethyl-2-methylpyrimidine diphosphate + 2-(2-Carboxy-4-methylthiazol-5-yl)ethyl phosphate <=> Thiamin monophosphate + Diphosphate + CO2 (R10712, EC 2.5.1.3). Catalysed by thiamine-phosphate diphosphorylase / hydroxyethylthiazole kinase: TPHA0J02470 (TPHA_0J02470).
6. Thiamin monophosphate => Thiamine. Thiamin monophosphate + H2O <=> Thiamine + Orthophosphate (R02135, EC 3.1.3.1, 3.1.3.100, 3.1.3.2). Catalysed by alkaline phosphatase: TPHA0L01380 (TPHA_0L01380); low molecular weight phosphotyrosine protein phosphatase: TPHA0M01650 (TPHA_0M01650); thiamine phosphate phosphatase / amino-HMP aminohydrolase: TPHA0B03890 (TPHA_0B03890).
7. Thiamine => Thiamin diphosphate. ATP + Thiamine <=> AMP + Thiamin diphosphate (R00619, EC 2.7.6.2). Catalysed by thiamine pyrophosphokinase: TPHA0J02800 (TPHA_0J02800).

Further reactions
- 5-(2-Hydroxyethyl)-4-methylthiazole => 4-Methyl-5-(2-phosphooxyethyl)thiazole. ATP + 5-(2-Hydroxyethyl)-4-methylthiazole <=> ADP + 4-Methyl-5-(2-phosphooxyethyl)thiazole (R04448, EC 2.7.1.50). Catalysed by thiamine-phosphate diphosphorylase / hydroxyethylthiazole kinase: TPHA0J02470.
- 4-Amino-5-hydroxymethyl-2-methylpyrimidine => 4-Amino-2-methyl-5-(phosphooxymethyl)pyrimidine. ATP + 4-Amino-5-hydroxymethyl-2-methylpyrimidine <=> ADP + 4-Amino-2-methyl-5-(phosphooxymethyl)pyrimidine (R03471, EC 2.7.1.49). Catalysed by hydroxymethylpyrimidine/phosphomethylpyrimidine kinase / thiaminase: TPHA0P00590.
- 4-Amino-5-hydroxymethyl-2-methylpyrimidine diphosphate + 4-Methyl-5-(2-phosphooxyethyl)thiazole => Thiamin monophosphate. 4-Amino-5-hydroxymethyl-2-methylpyrimidine diphosphate + 4-Methyl-5-(2-phosphooxyethyl)thiazole <=> Diphosphate + Thiamin monophosphate (R03223, EC 2.5.1.3). Catalysed by thiamine-phosphate diphosphorylase / hydroxyethylthiazole kinase: TPHA0J02470.
- Thiamin diphosphate => Thiamin triphosphate. Thiamin diphosphate + ADP <=> Thiamin triphosphate + AMP (R11319, EC 2.7.4.3). Catalysed by adenylate kinase: TPHA0L01120 (TPHA_0L01120).
- Thiamine => 4-Amino-5-hydroxymethyl-2-methylpyrimidine + 5-(2-Hydroxyethyl)-4-methylthiazole. Thiamine + H2O <=> 4-Amino-5-hydroxymethyl-2-methylpyrimidine + 5-(2-Hydroxyethyl)-4-methylthiazole + H+ (R02133, EC 3.5.99.2). Catalysed by hydroxymethylpyrimidine/phosphomethylpyrimidine kinase / thiaminase: TPHA0P00590.
- 4-Amino-5-aminomethyl-2-methylpyrimidine => 4-Amino-5-hydroxymethyl-2-methylpyrimidine. 4-Amino-5-aminomethyl-2-methylpyrimidine + H2O <=> 4-Amino-5-hydroxymethyl-2-methylpyrimidine + Ammonia (R09993, EC 3.5.99.2, 3.5.99.-). Catalysed by hydroxymethylpyrimidine/phosphomethylpyrimidine kinase / thiaminase: TPHA0P00590; thiamine phosphate phosphatase / amino-HMP aminohydrolase: TPHA0B03890.
- [Enzyme]-cysteine + L-Cysteine => [Enzyme]-S-sulfanylcysteine. [Enzyme]-cysteine + L-Cysteine <=> [Enzyme]-S-sulfanylcysteine + L-Alanine (R07460, EC 2.8.1.7). Catalysed by cysteine desulfurase: TPHA0B03720 (TPHA_0B03720).
